AMP biosynthesis via de novo pathway in Orrella marina

Class: Purine metabolism. Proteins placed by automatic annotation (unreviewed entries).

Sub-pathway: AMP from IMP
Step 1 of 2: adenylosuccinate synthase (EC 6.3.4.4). Genes: purA (DBV39_06990, A0A2R4XPJ3)
  IMP + L-aspartate + GTP = N(6)-(1,2-dicarboxyethyl)-AMP + GDP + phosphate + 2 H(+) [RHEA:15753]
Step 2 of 2: adenylosuccinate lyase (EC 4.3.2.2). Genes: DBV39_01930 (A0A2R4XFW0)
  (2S)-2-[5-amino-1-(5-phospho-beta-D-ribosyl)imidazole-4-carboxamido]succinate = 5-amino-1-(5-phospho-beta-D-ribosyl)imidazole-4-carboxamide + fumarate [RHEA:23920]
  N(6)-(1,2-dicarboxyethyl)-AMP = fumarate + AMP [RHEA:16853]

Not placed at a step:
Other members. Genes: purB (DBV39_02795, A0A2R4XGB2)
